Organism: Chitinimonas arctica. Proteins placed by automatic annotation (unreviewed entries).

Member: phosphatidylglycerol--prolipoprotein diacylglyceryl transferase (EC 2.5.1.145). Genes: lgt (FNU76_07475, A0A516SDI4)
  L-cysteinyl-[prolipoprotein] + a 1,2-diacyl-sn-glycero-3-phospho-(1'-sn-glycerol) = an S-1,2-diacyl-sn-glyceryl-L-cysteinyl-[prolipoprotein] + sn-glycerol 1-phosphate + H(+) [RHEA:56712]

Pathway: lipoprotein biosynthesis (diacylglyceryl transfer) (protein modification) in Chitinimonas arctica.
